One subsystem of EMBL GEMs Roseovarius indicus B108, a genome-scale metabolic model of Roseovarius indicus B108: 63 reactions and 87 genes.
The model file names no subsystems; reactions are grouped by the subsystem or pathway that their identifiers have in BiGG, VMH, KEGG or MetaCyc, so a group may be only a fragment of its pathway.

- H+ [extracellular space] + 2-Phosphoglycolate [extracellular space] ⇌ 2-Phosphoglycolate [cytosol] + H+ [cytosol]. 2 Phosphoglycolate transport inout via proton symport, no gene assigned.
- 3'-AMP [extracellular space] + H+ [extracellular space] ⇌ H+ [cytosol] + 3'-AMP [cytosol]. 3  AMP transport inout via proton symport, no gene assigned.
- 3'-cmp [extracellular space] + H+ [extracellular space] ⇌ H+ [cytosol] + 3'-cmp [cytosol]. 3  CMP transport in via proton symport, no gene assigned.
- 3'-GMP [extracellular space] + H+ [extracellular space] ⇌ H+ [cytosol] + 3'-GMP [cytosol]. Guanosine 3  phsophate transport inout via proton symport, no gene assigned.
- 3'-UMP [extracellular space] + H+ [extracellular space] ⇌ H+ [cytosol] + 3'-UMP [cytosol]. 3  UMP transport in via proton symport, no gene assigned.
- 4-Hydroxy-L-threonine [extracellular space] ⇌ 4-Hydroxy-L-threonine [periplasm]. 4-hydroxy-L-threonine transport, encoded by WP_082647266.1.
- L Arabinitol [extracellular space] ⇌ L Arabinitol [cytosol]. L arabinitol transport via passive diffusion, no gene assigned.
- ATP [cytosol] + H2O [cytosol] + R Acetoin [extracellular space] → ADP [cytosol] + H+ [cytosol] + Phosphate [cytosol] + R Acetoin [cytosol]. Acetoin transport via ABC system, no gene assigned.
- ATP [cytosol] + H2O [cytosol] + L-Alanine [extracellular space] → ADP [cytosol] + L-Alanine [cytosol] + H+ [cytosol] + Phosphate [cytosol]. L-alanine transport via ABC system, encoded by (RIdsm_RS24390 and RIdsm_RS07915 and RIdsm_RS07900 and WP_057815117.1 and RIdsm_RS21320) or (RIdsm_RS24370 and RIdsm_RS07900 and RIdsm_RS21315 and RIdsm_RS10705 and RIdsm_RS18335).
- L-Arabinose [extracellular space] + H+ [extracellular space] ⇌ L-Arabinose [cytosol] + H+ [cytosol]. L-arabinose transport via proton symport, encoded by RIdsm_RS19005 or RIdsm_RS07065.
- L-Aspartate [extracellular space] + H+ [extracellular space] ⇌ L-Aspartate [cytosol] + H+ [cytosol]. L aspartate reversible transport via proton symport, encoded by RIdsm_RS17640.
- ATP [cytosol] + Calcium [cytosol] + H2O [cytosol] → ADP [cytosol] + H+ [cytosol] + Phosphate [cytosol] + Calcium [extracellular space]. Calcium efflux  via ABC system (EC 3.6.3, 3.6.3.8), encoded by RIdsm_RS07655.
- ATP [cytosol] + Cadmium [cytosol] + H2O [cytosol] → ADP [cytosol] + H+ [cytosol] + Phosphate [cytosol] + Cadmium [extracellular space]. Cadmium transport out via ABC system (EC 3.6.3.46), encoded by RIdsm_RS29275.
- Cadmium [cytosol] + H+ [extracellular space] + Potassium [extracellular space] → H+ [cytosol] + Potassium [cytosol] + Cadmium [extracellular space]. Cadminum transport out via antiport, encoded by RIdsm_RS28660.
- ATP [cytosol] + H2O [cytosol] + Choline sulfate [extracellular space] → ADP [cytosol] + H+ [cytosol] + Phosphate [cytosol] + Choline sulfate [cytosol]. Choline sulfate transport in via ABC system, no gene assigned.
- ATP [cytosol] + H2O [cytosol] + Crotonobetaine [extracellular space] → ADP [cytosol] + Crotonobetaine [cytosol] + H+ [cytosol] + Phosphate [cytosol]. Crotonobetaine transport in via ABC system, no gene assigned.
- ATP [cytosol] + Cu2+ [cytosol] + H2O [cytosol] → ADP [cytosol] + H+ [cytosol] + Phosphate [cytosol] + Cu2+ [extracellular space]. Copper export via ATPase (EC 3.6.3.4), encoded by RIdsm_RS28285.
- H+ [extracellular space] + Diacetyl [cytosol] → H+ [cytosol] + Diacetyl [extracellular space]. Diacetyl transport out via proton antiport, no gene assigned.
- ATP [cytosol] + H2O [cytosol] + Cys-Gly [extracellular space] → ADP [cytosol] + Cys-Gly [cytosol] + H+ [cytosol] + Phosphate [cytosol]. Dipeptide transport via ABC system  cgly, encoded by RIdsm_RS23365 and RIdsm_RS06225 and RIdsm_RS16030 and WP_057821035.1.
- ATP [cytosol] + H2O [cytosol] + Fe2+ [extracellular space] → ADP [cytosol] + Fe2+ [cytosol] + H+ [cytosol] + Phosphate [cytosol]. Iron (II) transport via ABC system, encoded by obgE.
- ATP [cytosol] + H2O [cytosol] + Fe3+ [extracellular space] → ADP [cytosol] + Fe3+ [cytosol] + H+ [cytosol] + Phosphate [cytosol]. Iron (III) transport via ABC system (EC 3.6.3.30), encoded by (RIdsm_RS14275 and WP_057815148.1 and RIdsm_RS21060) or (RIdsm_RS14275 and WP_057815148.1 and RIdsm_RS04370) or (RIdsm_RS14275 and WP_057815148.1 and RIdsm_RS14280).
- Fe3+ [extracellular space] → Fe3+ [cytosol]. Ferric iron uptake, plasma membrane, encoded by WP_082647589.1.
- H+ [extracellular space] + D Galactarate [extracellular space] → H+ [cytosol] + D Galactarate [cytosol]. Galactarate transport in via proton symport, no gene assigned.
- D-Galactose [extracellular space] + H+ [extracellular space] → D-Galactose [cytosol] + H+ [cytosol]. D galactose transport in via proton symport, encoded by RIdsm_RS19005 or RIdsm_RS07065.
- ATP [cytosol] + H2O [cytosol] + D-Glucose [extracellular space] → ADP [cytosol] + D-Glucose [cytosol] + H+ [cytosol] + Phosphate [cytosol]. D-glucose transport via ABC system (EC 3.6.3.17), encoded by ugpC and RIdsm_RS03495 and RIdsm_RS21840.
- ATP [cytosol] + H2O [cytosol] + L-Glutamate [extracellular space] → ADP [cytosol] + L-Glutamate [cytosol] + H+ [cytosol] + Phosphate [cytosol]. L-glutamate transport via ABC system (EC 3.6.3.21), encoded by ehuC and ehuA.
- L-Glutamate [extracellular space] + H+ [extracellular space] ⇌ L-Glutamate [cytosol] + H+ [cytosol]. L glutamate transport via proton symport  reversible, encoded by RIdsm_RS17640.
- L-Glutamate [extracellular space] + Sodium [extracellular space] → L-Glutamate [cytosol] + Sodium [cytosol]. Na+/glutamate symport, encoded by RIdsm_RS17640.
- ATP [cytosol] + H2O [cytosol] + Glycine [periplasm] → ADP [cytosol] + Glycine [cytosol] + H+ [cytosol] + Phosphate [cytosol]. Glycine transport via ABC system, encoded by (RIdsm_RS24685 and RIdsm_RS24680 and RIdsm_RS24675 and RIdsm_RS24670) or (RIdsm_RS14175 and RIdsm_RS14170 and RIdsm_RS14145 and RIdsm_RS14140 and RIdsm_RS14155).
- ATP [cytosol] + H2O [cytosol] + Glycine betaine [extracellular space] → ADP [cytosol] + Glycine betaine [cytosol] + H+ [cytosol] + Phosphate [cytosol]. Glycine betaine transport via ABC system, encoded by (RIdsm_RS21365 and RIdsm_RS15885 and RIdsm_RS05175) or (RIdsm_RS05380 and WP_057820046.1 and RIdsm_RS05175).
- Glycine betaine [extracellular space] + H+ [extracellular space] ⇌ Glycine betaine [cytosol] + H+ [cytosol]. Glycine betaine transport via proton symport, reversible, encoded by RIdsm_RS23590 or RIdsm_RS14485.
- ATP [cytosol] + H2O [cytosol] + Glycerol 3-phosphate [extracellular space] → ADP [cytosol] + Glycerol 3-phosphate [cytosol] + H+ [cytosol] + Phosphate [cytosol]. Sn-Glycerol 3-phosphate transport via ABC system (EC 3.6.3.20), encoded by ugpC and ugpE and ugpA and ugpB.
- H+ [periplasm] + Hexadecanoate (n-C16:0) [periplasm] → H+ [cytosol] + Hexadecanoate (n-C16:0) [cytosol]. Hexadecanoate transport via proton symport, encoded by RIdsm_RS02445.
- ATP [cytosol] + H2O [cytosol] + Hexanesulfonate [extracellular space] → ADP [cytosol] + H+ [cytosol] + Phosphate [cytosol] + Hexanesulfonate [cytosol]. Hexanesulfonate transport via ABC system, no gene assigned.
- Hg2+ [extracellular space] ⇌ Hg2+ [cytosol]. Mercury transport, no gene assigned.
- H+ [extracellular space] + L-Histidine [extracellular space] ⇌ H+ [cytosol] + L-Histidine [cytosol]. L histidine reversible transport via proton symport, encoded by RIdsm_RS16180.
- ATP [cytosol] + H2O [cytosol] + L-Isoleucine [extracellular space] → ADP [cytosol] + H+ [cytosol] + L-Isoleucine [cytosol] + Phosphate [cytosol]. L-isoleucine transport via ABC system, encoded by (RIdsm_RS24390 and RIdsm_RS07915 and RIdsm_RS07900 and WP_057815117.1 and RIdsm_RS21320) or (RIdsm_RS24370 and RIdsm_RS07900 and RIdsm_RS21315 and RIdsm_RS10705 and RIdsm_RS18335).
- H+ [extracellular space] + Myo-Inositol [extracellular space] ⇌ H+ [cytosol] + Myo-Inositol [cytosol]. Inositol transport in via proton symport, no gene assigned.
- ATP [cytosol] + H2O [cytosol] + L-Leucine [extracellular space] → ADP [cytosol] + H+ [cytosol] + L-Leucine [cytosol] + Phosphate [cytosol]. L-leucine transport via ABC system, encoded by (RIdsm_RS24390 and RIdsm_RS10045 and RIdsm_RS07915 and RIdsm_RS07900 and RIdsm_RS21320) or (RIdsm_RS24390 and RIdsm_RS07915 and RIdsm_RS07900 and WP_057815117.1 and RIdsm_RS21320) or (RIdsm_RS24370 and RIdsm_RS07900 and RIdsm_RS21315 and RIdsm_RS10705 and RIdsm_RS18335).
- L-Lysine [cytosol] + H+ [extracellular space] → H+ [cytosol] + L-Lysine [extracellular space]. L lysine transport out via proton antiport reversible, encoded by RIdsm_RS02330.
- L-Lactate [cytosol] + Sodium [cytosol] + 2 H+ [extracellular space] + L-Malate [extracellular space] → 2 H+ [cytosol] + L-Malate [cytosol] + L-Lactate [extracellular space] + Sodium [extracellular space]. Malate HNa lactate antiporter, encoded by nhaC.
- ATP [cytosol] + H2O [cytosol] + Maltose [extracellular space] → ADP [cytosol] + H+ [cytosol] + Maltose [cytosol] + Phosphate [cytosol]. Maltose transport via ABC system (EC 3.6.3.19), encoded by ugpC and RIdsm_RS03495 and RIdsm_RS21840.
- ATP [cytosol] + H2O [cytosol] + Maltoheptaose [extracellular space] → ADP [cytosol] + H+ [cytosol] + Maltoheptaose [cytosol] + Phosphate [cytosol]. MALTHPabc, encoded by ugpC and RIdsm_RS03495 and RIdsm_RS21840.
- Magnesium [extracellular space] → Magnesium [cytosol]. Magnesium transport in/out via permease (no H+), encoded by mgtE.
- ATP [cytosol] + H2O [cytosol] + Mn2+ [extracellular space] → ADP [cytosol] + H+ [cytosol] + Mn2+ [cytosol] + Phosphate [cytosol]. Manganese transport via ABC system (EC 3.6.3.35), encoded by RIdsm_RS19000 or (RIdsm_RS01920 and RIdsm_RS01915 and RIdsm_RS01905 and RIdsm_RS01910).
- Sodium [cytosol] + 2 H+ [extracellular space] → 2 H+ [cytosol] + Sodium [extracellular space]. Sodium proton antiporter (H:NA is 2), encoded by nhaA.
- H+ [periplasm] + Ammonium [periplasm] → H+ [cytosol] + Ammonium [cytosol]. Ammonia ireversible transport (periplasm), encoded by RIdsm_RS23620 or WP_057814389.1.
- ATP [cytosol] + H2O [cytosol] + Nickel [extracellular space] → ADP [cytosol] + H+ [cytosol] + Nickel [cytosol] + Phosphate [cytosol]. Nickel transport via ABC system (EC 3.6.3.24), no gene assigned.
- Nitrate [cytosol] + H+ [extracellular space] → H+ [cytosol] + Nitrate [extracellular space]. Nitrate transport in via proton symport, no gene assigned.
- ATP [cytosol] + H2O [cytosol] + Phosphate [extracellular space] → ADP [cytosol] + H+ [cytosol] + 2 Phosphate [cytosol]. Phosphate transport via ABC system (EC 3.6.3.27), encoded by WP_057813269.1 or pstB or (pstB and pstA and pstC and RIdsm_RS13285).
- 3 Sodium [extracellular space] + Phosphate [extracellular space] → 3 Sodium [cytosol] + Phosphate [cytosol]. Phosphate transport in/out via three Na+ symporter, encoded by RIdsm_RS22760.
- ATP [cytosol] + H2O [cytosol] + L-Proline [extracellular space] → ADP [cytosol] + H+ [cytosol] + Phosphate [cytosol] + L-Proline [cytosol]. L-proline transport via ABC system, encoded by RIdsm_RS05380 and WP_057820046.1 and RIdsm_RS05175.
- ATP [cytosol] + H2O [cytosol] + Putrescine [extracellular space] → ADP [cytosol] + H+ [cytosol] + Phosphate [cytosol] + Putrescine [cytosol]. Putrescine transport via ABC system (EC 3.6.3.31), encoded by (RIdsm_RS25445 and RIdsm_RS25440 and RIdsm_RS25435 and RIdsm_RS25430) or (RIdsm_RS20985 and RIdsm_RS21875 and RIdsm_RS03220 and RIdsm_RS03230) or (RIdsm_RS21875 and WP_057820353.1 and RIdsm_RS03230 and RIdsm_RS21870).
- ATP [cytosol] + H2O [cytosol] + D-Ribose [extracellular space] → ADP [cytosol] + H+ [cytosol] + Phosphate [cytosol] + D-Ribose [cytosol]. D-ribose transport via ABC system (EC 3.6.3.17), encoded by ugpC and RIdsm_RS03495 and RIdsm_RS21840.
- ATP [cytosol] + H2O [cytosol] + L-Serine [periplasm] → ADP [cytosol] + H+ [cytosol] + Phosphate [cytosol] + L-Serine [cytosol]. L-serine transport via ABC system (periplasm), encoded by RIdsm_RS14175 and RIdsm_RS14170 and RIdsm_RS14145 and RIdsm_RS14140 and RIdsm_RS14155.
- H+ [extracellular space] + Sulfate [extracellular space] → H+ [cytosol] + Sulfate [cytosol]. Sulfate transport in via proton symport, encoded by RIdsm_RS01245 or WP_082647246.1.
- ATP [cytosol] + H2O [cytosol] + Spermidine [extracellular space] → ADP [cytosol] + H+ [cytosol] + Phosphate [cytosol] + Spermidine [cytosol]. Spermidine transport via ABC system (EC 3.6.3.31), encoded by (RIdsm_RS20985 and RIdsm_RS21875 and RIdsm_RS03220 and RIdsm_RS03230) or (RIdsm_RS21875 and WP_057820353.1 and RIdsm_RS03230 and RIdsm_RS21870).
- Sulfur [extracellular space] ⇌ Sulfur [cytosol]. Sulfur diffusion, spontaneous (no gene).
- ATP [cytosol] + H2O [cytosol] + Thiamin [extracellular space] → ADP [cytosol] + H+ [cytosol] + Phosphate [cytosol] + Thiamin [cytosol]. Thiamine transport via ABC system, encoded by thiB and RIdsm_RS00195 and RIdsm_RS00190.
- ATP [cytosol] + H2O [cytosol] + Trehalose [extracellular space] → ADP [cytosol] + H+ [cytosol] + Phosphate [cytosol] + Trehalose [cytosol]. Trehalose  transport via ABC system, encoded by ugpC and RIdsm_RS03495 and RIdsm_RS21840.
- ATP [cytosol] + H2O [cytosol] + L-Valine [extracellular space] → ADP [cytosol] + H+ [cytosol] + Phosphate [cytosol] + L-Valine [cytosol]. L-valine transport via ABC system, encoded by (RIdsm_RS24390 and RIdsm_RS07915 and RIdsm_RS07900 and WP_057815117.1 and RIdsm_RS21320) or (RIdsm_RS24370 and RIdsm_RS07900 and RIdsm_RS21315 and RIdsm_RS10705 and RIdsm_RS18335).
- Zinc [cytosol] + H+ [extracellular space] + Potassium [extracellular space] → H+ [cytosol] + Potassium [cytosol] + Zinc [extracellular space]. Zinc transport out via antiport, encoded by RIdsm_RS28660.
- ATP [cytosol] + H2O [cytosol] + Zinc [extracellular space] → ADP [cytosol] + H+ [cytosol] + Phosphate [cytosol] + Zinc [cytosol]. Zinc transport via ABC system (EC 3.6.3.5), encoded by RIdsm_RS19000.

Genes: WP_082647266.1, RIdsm_RS24390, RIdsm_RS07915, RIdsm_RS07900, WP_057815117.1, RIdsm_RS21320, RIdsm_RS24370, RIdsm_RS21315, RIdsm_RS10705, RIdsm_RS18335, RIdsm_RS19005, RIdsm_RS07065, RIdsm_RS17640, RIdsm_RS07655, RIdsm_RS29275, RIdsm_RS28660, RIdsm_RS28285, RIdsm_RS23365, RIdsm_RS06225, RIdsm_RS16030, WP_057821035.1, obgE, RIdsm_RS14275, WP_057815148.1, RIdsm_RS21060, RIdsm_RS04370, RIdsm_RS14280, WP_082647589.1, ugpC, RIdsm_RS03495, RIdsm_RS21840, ehuC, ehuA, RIdsm_RS24685, RIdsm_RS24680, RIdsm_RS24675, RIdsm_RS24670, RIdsm_RS14175, RIdsm_RS14170, RIdsm_RS14145, RIdsm_RS14140, RIdsm_RS14155, RIdsm_RS21365, RIdsm_RS15885, RIdsm_RS05175, RIdsm_RS05380, WP_057820046.1, RIdsm_RS23590, RIdsm_RS14485, ugpE, ugpA, ugpB, RIdsm_RS02445, RIdsm_RS16180, RIdsm_RS10045, RIdsm_RS02330, nhaC, mgtE, RIdsm_RS19000, RIdsm_RS01920, RIdsm_RS01915, RIdsm_RS01905, RIdsm_RS01910, nhaA, RIdsm_RS23620, WP_057814389.1, WP_057813269.1, pstB, pstA, pstC, RIdsm_RS13285, RIdsm_RS22760, RIdsm_RS25445, RIdsm_RS25440, RIdsm_RS25435, RIdsm_RS25430, RIdsm_RS20985, RIdsm_RS21875, RIdsm_RS03220, RIdsm_RS03230, WP_057820353.1, RIdsm_RS21870, RIdsm_RS01245, WP_082647246.1, thiB, RIdsm_RS00195, RIdsm_RS00190

Subsystem: Transport